UDP-alpha-D-xylose biosynthesis in Roseospira marina

Class: Nucleotide-sugar biosynthesis. Proteins placed by automatic annotation (unreviewed entries).

Other members. Genes: F1188_03110 (A0A5M6IGN5)
